Tartrate degradation in Humitalea rosea

Class: Carbohydrate acid metabolism. Proteins placed by automatic annotation (unreviewed entries).

Sub-pathway: 2-hydroxy-3-oxosuccinate from L-tartrate
Step 1 of 1: tartrate decarboxylase (EC 4.1.1.73); D-malate dehydrogenase (decarboxylating) (EC 1.1.1.83); tartrate dehydrogenase (EC 1.1.1.93). Genes: C8P66_10735 (A0A2W7INQ3)
  (2R,3R)-tartrate + H(+) = (R)-glycerate + CO2 [RHEA:13317]
  (R)-malate + NAD(+) = pyruvate + CO2 + NADH [RHEA:18365]
  (2R,3R)-tartrate + NAD(+) = 2-hydroxy-3-oxosuccinate + NADH + H(+) [RHEA:15209]
  tartrate + NAD(+) = 2-hydroxy-3-oxosuccinate + NADH + H(+) [RHEA:18853]
  (2R,3S)-tartrate + NAD(+) = 2-hydroxy-3-oxosuccinate + NADH + H(+) [RHEA:16457]
Step 1 of 1: tartrate dehydrogenase (EC 1.1.1.93); D-malate dehydrogenase (decarboxylating) (EC 1.1.1.83); tartrate decarboxylase (EC 4.1.1.73). Genes: C8P66_10333 (A0A2W7KL24)
  (2R,3R)-tartrate + NAD(+) = 2-hydroxy-3-oxosuccinate + NADH + H(+) [RHEA:15209]
  tartrate + NAD(+) = 2-hydroxy-3-oxosuccinate + NADH + H(+) [RHEA:18853]
  (R)-malate + NAD(+) = pyruvate + CO2 + NADH [RHEA:18365]
  (2R,3S)-tartrate + NAD(+) = 2-hydroxy-3-oxosuccinate + NADH + H(+) [RHEA:16457]
  (2R,3R)-tartrate + H(+) = (R)-glycerate + CO2 [RHEA:13317]
